# Cyanoamino acid metabolism - Mycobacterium kiyosense
KEGG pathway mky00460
Organism: Mycobacterium kiyosense (Prokaryotes > Bacteria > Actinomycetota > Mycobacterium)
Projected from a reference pathway through KEGG orthologs, so not all of it need apply to this organism.
Only part of this genome's gene assignments is listed here.
Class: Metabolism > Metabolism of other amino acids

## Reactions
* L-Asparagine => L-Aspartate. L-Asparagine + H2O <=> L-Aspartate + Ammonia (R00485, EC 3.5.1.1). Catalysed by L-asparaginase: ansA (IWGMT90018_34140).
* 3-Cyano-L-alanine => gamma-Glutamyl-beta-cyanoalanine. 3-Cyano-L-alanine + L-Glutamate <=> gamma-Glutamyl-beta-cyanoalanine + H2O (R03970, EC 2.3.2.2). Catalysed by gamma-glutamyltranspeptidase / glutathione hydrolase: ggtA (IWGMT90018_55960).
* 3-Aminopropiononitrile => gamma-Glutamyl-beta-aminopropiononitrile. 3-Aminopropiononitrile + L-Glutamate <=> gamma-Glutamyl-beta-aminopropiononitrile + H2O (R03971, EC 2.3.2.2). Catalysed by gamma-glutamyltranspeptidase / glutathione hydrolase: ggtA.
* Dhurrin => (S)-4-Hydroxymandelonitrile. Dhurrin + H2O <=> (S)-4-Hydroxymandelonitrile + beta-D-Glucose (R10035, EC 3.2.1.21). Catalysed by beta-glucosidase: bglS (IWGMT90018_04400).
* Glycine <=> L-Serine. 5,10-Methylenetetrahydrofolate + Glycine + H2O <=> Tetrahydrofolate + L-Serine (R00945, EC 2.1.2.1). Catalysed by glycine hydroxymethyltransferase: glyA (IWGMT90018_16660), glyA1 (IWGMT90018_50340).
* Prunasin => Mandelonitrile. Prunasin + H2O <=> Mandelonitrile + D-Glucose (R02558, EC 3.2.1.21). Catalysed by beta-glucosidase: bglS.
* Amygdalin => Prunasin. Prunasin + D-Glucose <=> Amygdalin + H2O (R02985, EC 3.2.1.21). Catalysed by beta-glucosidase: bglS.
* Lotaustralin => (2R)-2-Hydroxy-2-methylbutanenitrile. Lotaustralin + H2O <=> (2R)-2-Hydroxy-2-methylbutanenitrile + beta-D-Glucose (R10039, EC 3.2.1.21). Catalysed by beta-glucosidase: bglS.
* Linamarin => Acetone cyanohydrin. Linamarin + H2O <=> Acetone cyanohydrin + beta-D-Glucose (R10040, EC 3.2.1.21). Catalysed by beta-glucosidase: bglS.
